# Glycerophospholipid metabolism - Streptococcus oralis
KEGG pathway sor00564
Organism: Streptococcus oralis (Prokaryotes > Bacteria > Bacilli > Streptococcus)
The steps and any description are KEGG's general ones. This genome's genes are matched to them by orthology.
Class: Metabolism > Lipid metabolism

[Reactions]
- Phosphatidate => CDP-diacylglycerol. CTP + Phosphatidate <=> Diphosphate + CDP-diacylglycerol (R01799, EC 2.7.7.41). Catalysed by phosphatidate cytidylyltransferase: SOR_1730.
- sn-Glycero-3-phosphocholine => sn-Glycerol 3-phosphate + Choline. sn-Glycero-3-phosphocholine + H2O <=> Choline + sn-Glycerol 3-phosphate (R01030, EC 3.1.4.46). Catalysed by glycerophosphoryl diester phosphodiesterase: SOR_1101.
- sn-Glycerol 3-phosphate <=> Glycerone phosphate. sn-Glycerol 3-phosphate + NAD+ <=> Glycerone phosphate + NADH + H+ (R00842, EC 1.1.1.94). Catalysed by glycerol-3-phosphate dehydrogenase (NAD(P)+): gpdA (SOR_0133).
- 1-Acyl-sn-glycerol 3-phosphate => Phosphatidate. Phosphatidate + CoA <=> 1-Acyl-sn-glycerol 3-phosphate + Acyl-CoA (R02241, EC 2.3.1.51). Catalysed by 1-acyl-sn-glycerol-3-phosphate acyltransferase: SOR_0601.
- sn-Glycerol 3-phosphate <=> Glycerone phosphate. sn-Glycerol 3-phosphate + NADP+ <=> Glycerone phosphate + NADPH + H+ (R00844, EC 1.1.1.94). Catalysed by glycerol-3-phosphate dehydrogenase (NAD(P)+): gpdA.
- sn-Glycerol 3-phosphate <=> Glycerone phosphate. sn-Glycerol 3-phosphate + Oxygen <=> Glycerone phosphate + Hydrogen peroxide (R00846, EC 1.1.3.21). Catalysed by alpha-glycerophosphate oxidase: glpD (SOR_1916).
- sn-Glycerol 3-phosphate => 1-Acyl-sn-glycerol 3-phosphate. Acyl phosphate + sn-Glycerol 3-phosphate <=> 1-Acyl-sn-glycerol 3-phosphate + Orthophosphate (R12241, EC 2.3.1.275). Catalysed by acyl phosphate:glycerol-3-phosphate acyltransferase: SOR_0818.
- sn-Glycero-3-phosphoethanolamine => Ethanolamine + sn-Glycerol 3-phosphate. sn-Glycero-3-phosphoethanolamine + H2O <=> Ethanolamine + sn-Glycerol 3-phosphate (R01470, EC 3.1.4.46). Catalysed by glycerophosphoryl diester phosphodiesterase: SOR_1101.
- CDP-diacylglycerol => Phosphatidylglycerophosphate. CDP-diacylglycerol + sn-Glycerol 3-phosphate <=> CMP + Phosphatidylglycerophosphate (R01801, EC 2.7.8.5). Catalysed by CDP-diacylglycerol---glycerol-3-phosphate 3-phosphatidyltransferase: pgsA (SOR_1970).
- Phosphatidylglycerophosphate => Phosphatidylglycerol. Phosphatidylglycerophosphate + H2O <=> Phosphatidylglycerol + Orthophosphate (R02029, EC 3.1.3.27). Catalysed by phosphatidylglycerophosphatase: SOR_1560.
- Phosphatidylglycerol => Cardiolipin. 2 Phosphatidylglycerol <=> Cardiolipin + Glycerol (R07390, EC 2.7.8.-). Catalysed by cardiolipin synthase A/B: SOR_1788.
